Organism: Williamsia limnetica. Proteins placed by automatic annotation (unreviewed entries).

Sub-pathway: isopentenyl diphosphate from 1-deoxy-D-xylulose 5-phosphate
Step 1 of 6: 1-deoxy-D-xylulose-5-phosphate reductoisomerase (EC 1.1.1.267). Genes: dxr (DFR67_11794, A0A318RGF6)
  2-C-methyl-D-erythritol 4-phosphate + NADP(+) = 1-deoxy-D-xylulose 5-phosphate + NADPH + H(+) [RHEA:13717]
Step 2 of 6: 2-C-methyl-D-erythritol 4-phosphate cytidylyltransferase (EC 2.7.7.60). Genes: ispD (DFR67_102178, A0A318RUK4)
  2-C-methyl-D-erythritol 4-phosphate + CTP + H(+) = 4-CDP-2-C-methyl-D-erythritol + diphosphate [RHEA:13429]
Step 3 of 6: 4-(cytidine 5'-diphospho)-2-C-methyl-D-erythritol kinase (EC 2.7.1.148). Genes: ispE (DFR67_10371, A0A318RR34)
  4-CDP-2-C-methyl-D-erythritol + ATP = 4-CDP-2-C-methyl-D-erythritol 2-phosphate + ADP + H(+) [RHEA:18437]
Step 4 of 6: 2-C-methyl-D-erythritol 2,4-cyclodiphosphate synthase (EC 4.6.1.12). Genes: ispF (DFR67_102179, A0A318S6I1)
  4-CDP-2-C-methyl-D-erythritol 2-phosphate = 2-C-methyl-D-erythritol 2,4-cyclic diphosphate + CMP [RHEA:23864]
Step 5 of 6: (E)-4-hydroxy-3-methylbut-2-enyl-diphosphate synthase (flavodoxin) (EC 1.17.7.3). Genes: ispG (DFR67_11792, A0A318RCW0)
  (2E)-4-hydroxy-3-methylbut-2-enyl diphosphate + oxidized [flavodoxin] + H2O + 2 H(+) = 2-C-methyl-D-erythritol 2,4-cyclic diphosphate + reduced [flavodoxin] [RHEA:43604]
Step 6 of 6: 4-hydroxy-3-methylbut-2-enyl diphosphate reductase (EC 1.17.7.4). Genes: ispH (DFR67_11241, A0A318RKI6)
  isopentenyl diphosphate + 2 oxidized [2Fe-2S]-[ferredoxin] + H2O = (2E)-4-hydroxy-3-methylbut-2-enyl diphosphate + 2 reduced [2Fe-2S]-[ferredoxin] + 2 H(+) [RHEA:24488]
  dimethylallyl diphosphate + 2 oxidized [2Fe-2S]-[ferredoxin] + H2O = (2E)-4-hydroxy-3-methylbut-2-enyl diphosphate + 2 reduced [2Fe-2S]-[ferredoxin] + 2 H(+) [RHEA:24825]

Pathway: isopentenyl diphosphate biosynthesis via DXP pathway (isoprenoid biosynthesis) in Williamsia limnetica.
